UMP biosynthesis via de novo pathway in Microbacterium rhizomatis

Class: Pyrimidine metabolism. Proteins placed by automatic annotation (unreviewed entries).

Sub-pathway: (S)-dihydroorotate from bicarbonate
Step 1 of 3: carbamoyl-phosphate synthase (glutamine-hydrolyzing) (EC 6.3.5.5); glutaminase (EC 3.5.1.2). Genes: carA (F6B43_02540, A0A5J5J6F9)
  hydrogencarbonate + L-glutamine + 2 ATP + H2O = carbamoyl phosphate + L-glutamate + 2 ADP + phosphate + 2 H(+) [RHEA:18633]
  L-glutamine + H2O = L-glutamate + NH4(+) [RHEA:15889]
Step 1 of 3: carbamoyl-phosphate synthase (glutamine-hydrolyzing) (EC 6.3.5.5); carbamoyl-phosphate synthase (ammonia) (EC 6.3.4.16). Genes: carB (F6B43_02545, A0A5J5J3E6)
  hydrogencarbonate + L-glutamine + 2 ATP + H2O = carbamoyl phosphate + L-glutamate + 2 ADP + phosphate + 2 H(+) [RHEA:18633]
  hydrogencarbonate + NH4(+) + 2 ATP = carbamoyl phosphate + 2 ADP + phosphate + 2 H(+) [RHEA:18029]
Step 2 of 3: aspartate carbamoyltransferase (EC 2.1.3.2). Genes: pyrB (F6B43_02525, A0A5J5J3K8)
  carbamoyl phosphate + L-aspartate = N-carbamoyl-L-aspartate + phosphate + H(+) [RHEA:20013]
Step 3 of 3: dihydroorotase (EC 3.5.2.3). Genes: pyrC (F6B43_02530, A0A5J5J707)
  (S)-dihydroorotate + H2O = N-carbamoyl-L-aspartate + H(+) [RHEA:24296]

Sub-pathway: orotate from (S)-dihydroorotate (quinone route)
Step 1 of 1: dihydroorotate dehydrogenase (quinone) (EC 1.3.5.2). Genes: pyrD (F6B43_04565, A0A5J5J4H6)
  (S)-dihydroorotate + a quinone = orotate + a quinol [RHEA:30187]

Sub-pathway: UMP from orotate
Step 1 of 2: orotate phosphoribosyltransferase (EC 2.4.2.10). Genes: pyrE (F6B43_13300, A0A5J5J4Z1)
  orotidine 5'-phosphate + diphosphate = orotate + 5-phospho-alpha-D-ribose 1-diphosphate [RHEA:10380]
Step 2 of 2: orotidine-5'-phosphate decarboxylase (EC 4.1.1.23). Genes: pyrF (F6B43_02550, A0A5J5J2W2)
  orotidine 5'-phosphate + H(+) = UMP + CO2 [RHEA:11596]
